5-methoxycarbonylmethyl-2-thiouridine-tRNA biosynthesis in Diaporthe helianthi

Class: tRNA modification. Proteins placed by automatic annotation (unreviewed entries).

Member: molybdopterin synthase sulfurtransferase (EC 2.8.1.11); molybdopterin-synthase adenylyltransferase (EC 2.7.7.80). Genes: uba4 (DHEL01_v203547, A0A2P5I6C4)
  [molybdopterin-synthase sulfur-carrier protein]-C-terminal Gly-Gly-AMP + S-sulfanyl-L-cysteinyl-[cysteine desulfurase] + AH2 = [molybdopterin-synthase sulfur-carrier protein]-C-terminal-Gly-aminoethanethioate + L-cysteinyl-[cysteine desulfurase] + A + AMP + 2 H(+) [RHEA:48612]
  [molybdopterin-synthase sulfur-carrier protein]-C-terminal Gly-Gly + ATP + H(+) = [molybdopterin-synthase sulfur-carrier protein]-C-terminal Gly-Gly-AMP + diphosphate [RHEA:43616]
Other members. Genes: DHEL01_v209415 (A0A2P5HPK8), DHEL01_v204669 (A0A2P5I382), DHEL01_v203973 (A0A2P5I538), URM1 (DHEL01_v203974, A0A2P5I550), NCS6 (DHEL01_v203182, A0A2P5I7D5), DHEL01_v203099 (A0A2P5I7M8), DHEL01_v202732 (A0A2P5I8Q7), NCS2 (DHEL01_v201337, A0A2P5ICL4)
